Pathway: Glycosylphosphatidylinositol (GPI)-anchor biosynthesis - Cyphomyrmex costatus
KEGG pathway ccoa00563
Organism: Cyphomyrmex costatus (Eukaryotes > Animals > Insects > Hymenoptera)
The steps and any description are KEGG's general ones. This genome's genes are matched to them by orthology.
Only part of this genome's gene assignments is listed here.
Class: Metabolism > Glycan biosynthesis and metabolism

GPI-anchor remodeling (module M00983, complete in this genome)
Step 1: C22970 => C22971. C22970 + H2O <=> C22971 + Hexadecanoic acid (R13398, EC 3.-.-.-). Catalysed by GPI inositol-deacylase: PGAP1 (108772617).
Step 2: C22971 => C22963. C22971 + H2O <=> C22963 + Ethanolamine phosphate (R13399, EC 3.1.-.-). Catalysed by ethanolamine phosphate phosphodiesterase: PGAP5 (108777101).
Step 3: C22963 => C22964. C22963 + H2O <=> C22964 + Unsaturated fatty acid (R13394, EC 3.1.1.-). Catalysed by post-GPI attachment to proteins factor 3: PGAP3 (108774082).
Step 4: C22964 => C22965. Reaction R13396.

GPI-anchor biosynthesis, core oligosaccharide (module M00065, partly present)
Step 1: 1-Phosphatidyl-D-myo-inositol => (GlcNAc)1 (Ino-P)1. UDP-N-acetyl-D-glucosamine + 1-Phosphatidyl-D-myo-inositol <=> UDP + G00143 (R05916, EC 2.4.1.198). Catalysed by phosphatidylinositol N-acetylglucosaminyltransferase subunit A: PIG-A (108779396); phosphatidylinositol N-acetylglucosaminyltransferase subunit C: PIG-C (108775098); phosphatidylinositol N-acetylglucosaminyltransferase subunit Q: PIG-Q (108777516); phosphatidylinositol N-acetylglucosaminyltransferase subunit P: PIG-P (108781564).
Step 2: (GlcNAc)1 (Ino-P)1 => (GlcN)1 (Ino-P)1. G00143 + H2O <=> G00144 + Acetate (R05917, EC 3.5.1.89). Catalysed by N-acetylglucosaminylphosphatidylinositol deacetylase: PIG-L (108782637).
Step 3: (GlcN)1 (Ino-P)1 => (GlcN)1 (Ino(acyl)-P)1. Reaction R05918.
Step 4: (GlcN)1 (Ino(acyl)-P)1 => (GlcN)1 (Ino(acyl)-P)1 (Man)1. Dolichyl phosphate D-mannose + G00145 <=> Dolichyl phosphate + G00146 (R05919, EC 2.4.1.-). Catalysed by GPI mannosyltransferase 1 subunit M: 108783377; GPI mannosyltransferase 1 subunit X: 108780134.
Step 5: (GlcN)1 (Ino(acyl)-P)1 (Man)1 <=> (GlcN)1 (Ino(acyl)-P)1 (Man)2. G00146 + Dolichyl phosphate D-mannose <=> G13128 + Dolichyl phosphate (R12350, EC 2.4.1.-). Catalysed by GPI mannosyltransferase 2: PIG-V (108777473).
Step 6: (GlcN)1 (Ino(acyl)-P)1 (Man)2 <=> (GlcN)1 (Ino(acyl)-P)1 (Man)2 (EtN)1 (P)1. G13128 + Phosphatidylethanolamine <=> G00148 + 1,2-Diacyl-sn-glycerol (R12351, EC 2.7.-.-). Catalysed by GPI ethanolamine phosphate transferase 1: 108773250.
Step 7: (GlcN)1 (Ino(acyl)-P)1 (Man)2 (EtN)1 (P)1 => (GlcN)1 (Ino(acyl)-P)1 (Man)3 (EtN)1 (P)1. Dolichyl phosphate D-mannose + G00148 <=> Dolichyl phosphate + G00149 (R05922, EC 2.4.1.-). Catalysed by GPI mannosyltransferase 3: PIG-B (108780355).
Step 8: (GlcN)1 (Ino(acyl)-P)1 (Man)3 (EtN)1 (P)1 => (GlcN)1 (Ino(acyl)-P)1 (Man)3 (EtN)2 (P)2. Phosphatidylethanolamine + G00149 <=> 1,2-Diacyl-sn-glycerol + G13044 (R08107, EC 2.7.-.-). Catalysed by GPI ethanolamine phosphate transferase 2/3 subunit F: PIG-F (108774480).
Step 9: (GlcN)1 (Ino(acyl)-P)1 (Man)3 (EtN)2 (P)2 => (GlcN)1 (Ino(acyl)-P)1 (Man)3 (EtN)3 (P)3. Phosphatidylethanolamine + G13044 <=> 1,2-Diacyl-sn-glycerol + G13152 (R12702, EC 2.7.-.-). Catalysed by GPI ethanolamine phosphate transferase 2/3 subunit F: PIG-F; ethanolamine phosphate transferase 2 subunit G: PIG-G (108771952).

Further reactions
  Dolichyl phosphate D-mannose + (GlcN)1 (Ino(acyl)-P)1 (Man)3 (EtN)1 (P)1 => (GlcN)1 (Ino(acyl)-P)1 (Man)4 (EtN)1 (P)1. Dolichyl phosphate D-mannose + G00149 <=> Dolichyl phosphate + G00140 (R07129, EC 2.4.1.-). Catalysed by GPI mannosyltransferase 4: PIG-Z (108777117).
  (GlcN)1 (Ino(acyl)-P)1 (Man)4 (EtN)1 (P)1 + Phosphatidylethanolamine => (GlcN)1 (Ino(acyl)-P)1 (Man)4 (EtN)2 (P)2. Phosphatidylethanolamine + G00140 <=> 1,2-Diacyl-sn-glycerol + G00141 (R05923, EC 2.7.-.-). Catalysed by GPI ethanolamine phosphate transferase 2/3 subunit F: PIG-F.
  (GlcN)1 (Ino(acyl)-P)1 (Man)4 (EtN)2 (P)2 + Phosphatidylethanolamine => (GlcN)1 (Ino(acyl)-P)1 (Man)4 (EtN)3 (P)3. Phosphatidylethanolamine + G00141 <=> 1,2-Diacyl-sn-glycerol + G00151 (R05924, EC 2.7.-.-). Catalysed by GPI ethanolamine phosphate transferase 2/3 subunit F: PIG-F; ethanolamine phosphate transferase 2 subunit G: PIG-G.
  C22972 => Hexadecanoic acid + C22966. C22972 + H2O <=> C22966 + Hexadecanoic acid (R12687, EC 3.-.-.-). Catalysed by GPI inositol-deacylase: PGAP1.
  C22966 => C22967. C22966 + H2O <=> C22967 + Unsaturated fatty acid (R13395, EC 3.1.1.-). Catalysed by post-GPI attachment to proteins factor 3: PGAP3.

Other genes on the map
  GAA1 (108782363): GPI-anchor transamidase subunit GAA1 [K05289]
  108777237: GPI-anchor transamidase subunit K [K05290]
  PIG-S (108774995): GPI-anchor transamidase subunit S [K05291]
  PIG-T (108777161): GPI-anchor transamidase subunit T [K05292]
  PIG-U (108776834): GPI-anchor transamidase subunit U [K05293]

Modules complete in this genome
  GPI-anchor remodeling (M00983)
